Membrane Lipid Metabolism in Cellulomonas marina CGMCC 4 6945
Subsystem of EMBL GEMs Cellulomonas marina CGMCC 4 6945, a genome-scale metabolic model of Cellulomonas marina CGMCC 4 6945. It holds 47 reactions and 9 genes.
The model file names no subsystems; reactions are grouped by the subsystem or pathway that their identifiers have in BiGG, VMH, KEGG or MetaCyc, so a group may be only a fragment of its pathway.

reaction | equation | compartment | EC | gene rule | PMID
Acyl-CoA dehydrogenase (octanoyl-CoA) | FAD + Octanoyl-CoA (n-C8:0CoA) <=> FADH2 + Trans-Oct-2-enoyl-CoA | cytosol | 1.3.99.3 | - | -
3-hydroxyacyl-CoA dehydratase (3-hydroxyoctanoyl-CoA) | (S)-3-Hydroxyoctanoyl-CoA <=> H2O + Trans-Oct-2-enoyl-CoA | cytosol | 4.2.1.74 | WP_090030790.1 | -
Acyl-CoA dehydrogenase (dodecanoyl-CoA) | Dodecanoyl-CoA (n-C12:0CoA) + FAD => Trans-Dodec-2-enoyl-CoA + FADH2 | cytosol | 1.3.99.3 | - | -
3-hydroxyacyl-CoA dehydratase (3-hydroxydodecanoyl-CoA) | (S)-3-Hydroxydodecanoyl-CoA <=> Trans-Dodec-2-enoyl-CoA + H2O | cytosol | 4.2.1.74 | WP_090030790.1 | -
3-cis-2-trans-enoyl-CoA isomerase | Tetradecenoyl-CoA (n-C14:1CoA) <=> Trans-Tetradec-2-enoyl-CoA | cytosol | 5.3.3.8 | WP_090030790.1 or WP_090033395.1 | -
3-hydroxyacyl-CoA dehydratase (3-hydroxytetradecanoyl-CoA) | (S)-3-Hydroxytetradecanoyl-CoA <=> H2O + Trans-Tetradec-2-enoyl-CoA | cytosol | 4.2.1.74 | WP_090030790.1 | -
3-cis-2-trans-enoyl-CoA isomerase | Hexadecenoyl-CoA (n-C16:1CoA) <=> Trans-Hexadec-2-enoyl-CoA | cytosol | 5.3.3.8 | WP_090030790.1 or WP_090033395.1 | -
3-hydroxyacyl-CoA dehydratase (3-hydroxyhexadecanoyl-CoA) | (S)-3-Hydroxyhexadecanoyl-CoA <=> H2O + Trans-Hexadec-2-enoyl-CoA | cytosol | 4.2.1.74 | WP_090030790.1 | -
3-cis-2-trans-enoyl-CoA isomerase | Octadecenoyl-CoA (n-C18:1CoA) <=> Trans-Octadec-2-enoyl-CoA | cytosol | 5.3.3.8 | WP_090030790.1 or WP_090033395.1 | -
3-hydroxyacyl-CoA dehydratase (3-hydroxyoctadecanoyl-CoA) | (S)-3-Hydroxyoctadecanoyl-CoA <=> H2O + Trans-Octadec-2-enoyl-CoA | cytosol | 4.2.1.134 | WP_090030790.1 | -
Acetyl-CoA C-acetyltransferase | 2 Acetyl-CoA <=> Acetoacetyl-CoA + CoA | cytosol | 2.3.1.9 | WP_090033123.1 | -
3-hydroxyacyl-CoA dehydrogenase (acetoacetyl-CoA) | Acetoacetyl-CoA + H+ + NADH <=> (S)-3-Hydroxybutanoyl-CoA + NAD+ | cytosol | 1.1.1.35 | WP_090030790.1 | -
3-hydroxyacyl-CoA dehydratase (3-hydroxybutanoyl-CoA) | (S)-3-Hydroxybutanoyl-CoA <=> Crotonoyl-CoA + H2O | cytosol | 4.2.1.55 | WP_090030790.1 | -
3-hydroxyacyl-CoA dehydrogenase (acetoacetyl-CoA) | (S)-3-Hydroxybutanoyl-CoA + NAD+ => Acetoacetyl-CoA + H+ + NADH | cytosol | 1.1.1.35 | WP_090030447.1 or WP_090030790.1 or WP_090033395.1 | -
3-ketoacyl-CoA thiolase | Acetoacetyl-CoA + CoA => 2 Acetyl-CoA | cytosol | 2.3.1.9 | WP_090033123.1 | -
Acetyl-CoA C-acyltransferase (butanoyl-CoA) (r) | Acetyl-CoA + Butanoyl-CoA <=> 3-Oxohexanoyl-CoA + CoA | cytosol | 2.3.1.9 | WP_090033123.1 | -
3-hydroxyacyl-CoA dehydrogenase (3-oxohexanoyl-CoA) | 3-Oxohexanoyl-CoA + H+ + NADH <=> (S)-3-Hydroxyhexanoyl-CoA + NAD+ | cytosol | 1.1.1.35 | WP_090030790.1 | -
3-hydroxyacyl-CoA dehydratase (3-hydroxyhexanoyl-CoA) | (S)-3-Hydroxyhexanoyl-CoA <=> H2O + Trans-Hex-2-enoyl-CoA | cytosol | 4.2.1.74 | WP_090030790.1 | -
3-hydroxyacyl-CoA dehydrogenase (3-oxohexanoyl-CoA) | (S)-3-Hydroxyhexanoyl-CoA + NAD+ => 3-Oxohexanoyl-CoA + H+ + NADH | cytosol | 1.1.1.35 | WP_090030447.1 or WP_090030790.1 or WP_090033395.1 | -
Acetyl-CoA C-acyltransferase (hexanoyl-CoA) (r) | Acetyl-CoA + Hexanoyl-CoA (n-C6:0CoA) <=> 3-Oxooctanoyl-CoA + CoA | cytosol | 2.3.1.9 | WP_090033123.1 | -
3-hydroxyacyl-CoA dehydrogenase (3-oxooctanoyl-CoA) | 3-Oxooctanoyl-CoA + H+ + NADH <=> (S)-3-Hydroxyoctanoyl-CoA + NAD+ | cytosol | 1.1.1.35 | WP_090030790.1 | -
3-hydroxyacyl-CoA dehydrogenase (3-oxooctanoyl-CoA) | (S)-3-Hydroxyoctanoyl-CoA + NAD+ => 3-Oxooctanoyl-CoA + H+ + NADH | cytosol | 1.1.1.35 | WP_090030447.1 or WP_090030790.1 or WP_090033395.1 | -
Acetyl-CoA C-acyltransferase (octanoyl-CoA) (r) | Acetyl-CoA + Octanoyl-CoA (n-C8:0CoA) <=> 3-Oxodecanoyl-CoA + CoA | cytosol | 2.3.1.9 | WP_090033123.1 | -
3-hydroxyacyl-CoA dehydrogenase (3-oxodecanoyl-CoA) | 3-Oxodecanoyl-CoA + H+ + NADH <=> (S)-3-Hydroxydecanoyl-CoA + NAD+ | cytosol | 1.1.1.35 | WP_090030790.1 | -
3-hydroxyacyl-CoA dehydratase (3-hydroxydecanoyl-CoA) | (S)-3-Hydroxydecanoyl-CoA <=> Trans-Dec-2-enoyl-CoA + H2O | cytosol | 4.2.1.74 | WP_090030790.1 | -
Acyl-CoA dehydrogenase (decanoyl-CoA) | Decanoyl-CoA (n-C10:0CoA) + FAD <=> Trans-Dec-2-enoyl-CoA + FADH2 | cytosol | 1.3.99.3 | - | -
3-hydroxyacyl-CoA dehydrogenase (3-oxodecanoyl-CoA) | (S)-3-Hydroxydecanoyl-CoA + NAD+ => 3-Oxodecanoyl-CoA + H+ + NADH | cytosol | 1.1.1.35 | WP_090030447.1 or WP_090030790.1 or WP_090033395.1 | -
Acetyl-CoA C-acyltransferase (dodecanoyl-CoA) (r) | Acetyl-CoA + Dodecanoyl-CoA (n-C12:0CoA) <=> 3-Oxotetradecanoyl-CoA + CoA | cytosol | 2.3.1.9 | WP_090033123.1 | -
3-hydroxyacyl-CoA dehydrogenase (3-oxotetradecanoyl-CoA) | 3-Oxotetradecanoyl-CoA + H+ + NADH <=> (S)-3-Hydroxytetradecanoyl-CoA + NAD+ | cytosol | 1.1.1.35 | WP_090030790.1 | -
3-hydroxyacyl-CoA dehydrogenase (3-oxotetradecanoyl-CoA) | (S)-3-Hydroxytetradecanoyl-CoA + NAD+ => 3-Oxotetradecanoyl-CoA + H+ + NADH | cytosol | 1.1.1.35 | WP_090030447.1 or WP_090030790.1 or WP_090033395.1 | -
Acetyl-CoA C-acyltransferase (tetradecanoyl-CoA) (r) | Acetyl-CoA + Tetradecanoyl-CoA (n-C14:0CoA) <=> 3-Oxohexadecanoyl-CoA + CoA | cytosol | 2.3.1.9 | WP_090033123.1 | -
3-hydroxyacyl-CoA dehydrogenase (3-oxohexadecanoyl-CoA) | 3-Oxohexadecanoyl-CoA + H+ + NADH <=> (S)-3-Hydroxyhexadecanoyl-CoA + NAD+ | cytosol | 1.1.1.35 | WP_090030790.1 | -
3-hydroxyacyl-CoA dehydrogenase (3-oxohexadecanoyl-CoA) | (S)-3-Hydroxyhexadecanoyl-CoA + NAD+ => 3-Oxohexadecanoyl-CoA + H+ + NADH | cytosol | 1.1.1.35 | WP_090030447.1 or WP_090030790.1 or WP_090033395.1 | -
Acetyl-CoA acyltransferase (hexadecanoyl-CoA), (r) | 3-Oxooctadecanoyl-CoA + CoA <=> Acetyl-CoA + Palmitoyl-CoA (n-C16:0CoA) | cytosol | - | WP_090033123.1 | -
Acetyl-CoA carboxylase | Acetyl-CoA + ATP + Bicarbonate => ADP + H+ + Malonyl-CoA + Phosphate | cytosol | 6.4.1.2 | - | -
Malonyl-CoA-ACP transacylase | Acyl carrier protein + Malonyl-CoA <=> CoA + Malonyl-[acyl-carrier protein] | cytosol | 2.3.1.86 | WP_090030595.1 | -
Fatty acid biosynthesis (n-C12:0) | Acetoacetyl-ACP + 14 H+ + 4 Malonyl-[acyl-carrier protein] + 10 NADPH => 4 Acyl carrier protein + 4 CO2 + Dodecanoyl-ACP (n-C12:0ACP) + 5 H2O + 10 NADP+ | cytosol | - | - | -
Acetyl-CoA ACP transacylase | Acyl carrier protein + Acetyl-CoA <=> Acetyl-ACP + CoA | cytosol | 2.3.1.86 | WP_090030589.1 or WP_090031723.1 or (WP_090030591.1 and WP_090031723.1) | -
Beta-ketoacyl-ACP synthase | Acetyl-ACP + H+ + Malonyl-[acyl-carrier protein] => Acyl carrier protein + Acetoacetyl-ACP + CO2 | cytosol | 2.3.1.86 | WP_090030589.1 | -
3-hydroxy-myristoyl-ACP synthesis | Dodecanoyl-ACP (n-C12:0ACP) + 2 H+ + Malonyl-[acyl-carrier protein] + NADPH => (R)-3-Hydroxytetradecanoyl-[acyl-carrier protein] + Acyl carrier protein + CO2 + NADP+ | cytosol | - | WP_090030589.1 and WP_090033121.1 | -
Beta-ketoacyl-ACP synthase (2) | Acetyl-CoA + H+ + Malonyl-[acyl-carrier protein] => Acetoacetyl-ACP + CO2 + CoA | cytosol | 2.3.1.180 | WP_090030589.1 or WP_090031723.1 | -
Malonyl-ACP decarboxylase | H+ + Malonyl-[acyl-carrier protein] => Acetyl-ACP + CO2 | cytosol | 4.1.1.87 | WP_090030589.1 | -
Acetyl-CoA C-acyltransferase (decanoyl-CoA) (r) | 3-Oxododecanoyl-CoA + CoA => Acetyl-CoA + Decanoyl-CoA (n-C10:0CoA) | cytosol | 2.3.1.9 | WP_090033123.1 | -
3-hydroxyacyl-CoA dehydrogenase (3-oxododecanoyl-CoA) | 3-Oxododecanoyl-CoA + H+ + NADH <=> (S)-3-Hydroxydodecanoyl-CoA + NAD+ | cytosol | 1.1.1.35 | WP_090030790.1 | -
3-hydroxyacyl-CoA dehydrogenase (3-oxododecanoyl-CoA) | (S)-3-Hydroxydodecanoyl-CoA + NAD+ => 3-Oxododecanoyl-CoA + H+ + NADH | cytosol | 1.1.1.35 | WP_090030447.1 or WP_090030790.1 or WP_090033395.1 | -
3-hydroxyacyl-CoA dehydrogenase (3-oxooctadecanoyl-CoA), peroxisomal | 3-Oxooctadecanoyl-CoA + H+ + NADH <=> (S)-3-Hydroxyoctadecanoyl-CoA + NAD+ | cytosol | 1.1.1.35 | WP_090030790.1 | -
3-hydroxyacyl-CoA dehydrogenase (3-oxooctadecanoyl-CoA) | (S)-3-Hydroxyoctadecanoyl-CoA + NAD+ => 3-Oxooctadecanoyl-CoA + H+ + NADH | cytosol | 1.1.1.35 | WP_090030790.1 or WP_090033395.1 | -